D-ribose degradation in Paraburkholderia phenazinium

Class: Carbohydrate metabolism. Proteins placed by automatic annotation (unreviewed entries).

Sub-pathway: D-ribose 5-phosphate from beta-D-ribopyranose
Step 1 of 2: D-ribose pyranase (EC 5.4.99.62). Genes: rbsD (SAMN05444165_4306, A0A1N6KQR1)
  beta-D-ribopyranose = beta-D-ribofuranose [RHEA:25432]
Step 2 of 2: ribokinase (EC 2.7.1.15). Genes: rbsK (SAMN05444165_0139, A0A1N6FDK7), rbsK (SAMN05444165_1297, A0A1N6HD08), rbsK (SAMN05444165_3584, A0A1N6KH22), rbsK (SAMN05444165_4305, A0A1N6KQQ1)
  D-ribose + ATP = D-ribose 5-phosphate + ADP + H(+) [RHEA:13697]
